Lyases: phosphorus-oxygen lyases (EC 4.6) in the metabolic network rhea_SHIDS of Shigella dysenteriae serotype 1 (strain Sd197)

- cyclic pyranopterin monophosphate synthase: (8S)-3',8-cyclo-7,8-dihydroguanosine 5'-triphosphate <=> cyclic pyranopterin phosphate + diphosphate [generic compartment 1]. Genes: SDY_0823. EC 4.6.1.17
- 2-C-methyl-D-erythritol 2,4-cyclodiphosphate synthase: CMP + 2-C-methyl-D-erythritol 2,4-cyclic diphosphate <=> 4-CDP-2-C-methyl-D-erythritol 2-phosphate [generic compartment 1]. Genes: SDY_2945. EC 4.6.1.12
